Reep5
Organism: Rattus norvegicus (translated from human by orthology)
Modification: phosphorylation
Evidence: text mining, prediction, high-throughput screens or automatic expansion of pathway diagrams; not curated as such by hand; the effect may be indirect

Proteins and sites reported downstream:
- Sp1: Thr454 [REACH; PMID 31893939]